# Cellular respiration > oxidative phosphorylation > NADH dehydrogenase complex > non-core modules > alpha subcomplex > component NDUFA2

Organism: Fragaria vesca
Source: MapMan bin assignment (PLAZA 5.0)

Genes assigned to this bin (1):
- FvH4_3g23621

Identifier: 2.4.1.4.1.2
Parent bin: Cellular respiration > oxidative phosphorylation > NADH dehydrogenase complex > non-core modules > alpha subcomplex
